# Riboflavin metabolism - Roseobacter litoralis
KEGG pathway rli00740
Organism: Roseobacter litoralis (Prokaryotes > Bacteria > Alphaproteobacteria > Roseobacter)
Genes are placed on KEGG's reference pathway by orthology. The organism may not use every step.
Class: Metabolism > Metabolism of cofactors and vitamins

Riboflavin biosynthesis, plants and bacteria, GTP => riboflavin/FMN/FAD (module M00125, partly present):
1) GTP => 2,5-Diamino-6-(5-phospho-D-ribosylamino)pyrimidin-4(3H)-one. GTP + 4 H2O <=> Formate + 2,5-Diamino-6-(5-phospho-D-ribosylamino)pyrimidin-4(3H)-one + 2 Orthophosphate (R00425, EC 3.5.4.25). Catalysed by GTP cyclohydrolase II: ribA (RLO149_c039330); 3,4-dihydroxy 2-butanone 4-phosphate synthase / GTP cyclohydrolase II: ribB (RLO149_c029170).
2) 2,5-Diamino-6-(5-phospho-D-ribosylamino)pyrimidin-4(3H)-one => 5-Amino-6-(5'-phosphoribosylamino)uracil. 2,5-Diamino-6-(5-phospho-D-ribosylamino)pyrimidin-4(3H)-one + H2O <=> 5-Amino-6-(5'-phosphoribosylamino)uracil + Ammonia (R03459, EC 3.5.4.26). Catalysed by diaminohydroxyphosphoribosylaminopyrimidine deaminase / 5-amino-6-(5-phosphoribosylamino)uracil reductase: ribD (RLO149_c029190).
3) 5-Amino-6-(5'-phosphoribosylamino)uracil => 5-Amino-6-(5'-phospho-D-ribitylamino)uracil. 5-Amino-6-(5'-phospho-D-ribitylamino)uracil + NADP+ <=> 5-Amino-6-(5'-phosphoribosylamino)uracil + NADPH + H+ (R03458, EC 1.1.1.193). Catalysed by diaminohydroxyphosphoribosylaminopyrimidine deaminase / 5-amino-6-(5-phosphoribosylamino)uracil reductase: ribD.
4) 5-Amino-6-(5'-phospho-D-ribitylamino)uracil => 5-Amino-6-(1-D-ribitylamino)uracil. Reaction R07280. No gene is listed for this step.
5) New starting compound: D-Ribulose 5-phosphate => L-3,4-Dihydroxybutan-2-one 4-phosphate. D-Ribulose 5-phosphate <=> L-3,4-Dihydroxybutan-2-one 4-phosphate + Formate (R07281, EC 4.1.99.12). Catalysed by 3,4-dihydroxy 2-butanone 4-phosphate synthase / GTP cyclohydrolase II: ribB.
6) 5-Amino-6-(1-D-ribitylamino)uracil + L-3,4-Dihydroxybutan-2-one 4-phosphate => 6,7-Dimethyl-8-(D-ribityl)lumazine. 5-Amino-6-(1-D-ribitylamino)uracil + L-3,4-Dihydroxybutan-2-one 4-phosphate <=> 6,7-Dimethyl-8-(D-ribityl)lumazine + 2 H2O + Orthophosphate (R04457, EC 2.5.1.78). Catalysed by 6,7-dimethyl-8-ribityllumazine synthase: ribH1 (RLO149_c029160), ribH2 (RLO149_c040460).
7) 6,7-Dimethyl-8-(D-ribityl)lumazine => Riboflavin. 2 6,7-Dimethyl-8-(D-ribityl)lumazine <=> Riboflavin + 5-Amino-6-(1-D-ribitylamino)uracil (R00066, EC 2.5.1.9). Catalysed by riboflavin synthase: ribE (RLO149_c029180).
8) Riboflavin => FMN. ATP + Riboflavin <=> ADP + FMN (R00549, EC 2.7.1.26). Catalysed by riboflavin kinase / FMN adenylyltransferase: ribF (RLO149_c027250).
9) FMN => FAD. ATP + FMN <=> Diphosphate + FAD (R00161, EC 2.7.7.2). Catalysed by riboflavin kinase / FMN adenylyltransferase: ribF.

Further reactions:
Reduced FMN => Dimethylbenzimidazole. Reduced FMN + Oxygen <=> Dimethylbenzimidazole + D-Erythrose 4-phosphate + H2O (R09083, EC 1.13.11.79). Catalysed by 5,6-dimethylbenzimidazole synthase: bluB (RLO149_c006290).
Dimethylallyl diphosphate => Dimethylallyl phosphate. Dimethylallyl diphosphate + H2O <=> Dimethylallyl phosphate + Orthophosphate (R12896, EC 3.6.1.-). Catalysed by ADP-ribose diphosphatase: RLO149_c022270, RLO149_c040710.
Prenol => Dimethylallyl phosphate. Prenol + ATP <=> Dimethylallyl phosphate + ADP (R12897, EC 2.7.1.-). Catalysed by hydroxyethylthiazole kinase: thiM (RLO149_c008560).
